Pathway: ABC transporters - Roseimaritima multifibrata
KEGG pathway rml02010
Organism: Roseimaritima multifibrata (Prokaryotes > Bacteria > Planctomycetota > Roseimaritima)
Genes are placed on KEGG's reference pathway by orthology. The organism may not use every step.
Class: Environmental Information Processing > Membrane transport

Interactions and regulation (reference wiring, genes placed by orthology)
* Orthophosphate is linked to the complex of pstB/pstB3 + pstA_2/pstA_1 + pstC_2/pstC_1 + pstS/pstS1 (relation type not given).
* Lipopolysaccharide is linked to the complex of tagH + kpsM (relation type not given).
* Sodium cation is linked to the complex of ecsA_1/ybhF_3 + FF011L_44060 [natB]/FF011L_30790 [natB] (relation type not given).
* Fe3+ is linked to the complex of FF011L_30950 [afuB] + fbpA (relation type not given).
* Molybdate is linked to the complex of cysA + modB + modA (relation type not given).
* Lipoprotein is linked to the complex of lolD_4/FF011L_18730 [lolD] + lolE (relation type not given).
* Lipopolysaccharide is linked to the complex of lptB + FF011L_28440 [lptG] + FF011L_36190 [lptF]/FF011L_42240 [lptF] (relation type not given).
* Maltose/Maltodextrin is linked to malK (relation type not given).
* Galactose oligosaccharide/Cyclomaltodextrin/Maltodextrin is linked to malK (relation type not given).
* Melibiose/Raffinose/Isomaltotriose is linked to malK (relation type not given).
* Mannitol/D-Sorbitol is linked to malK (relation type not given).
* Sucrose/Maltose/alpha,alpha-Trehalose is linked to malK (relation type not given).
* Cellobiose is linked to malK (relation type not given).
* alpha-1,5-L-Arabinobiose/alpha-1,5-L-Arabinotriose/alpha-1,5-L-Arabinotetraose is linked to malK (relation type not given).
* Chitobiose is linked to malK (relation type not given).
* Phospholipid is linked to the complex of FF011L_51400 [mlaF] + mlaE + FF011L_51390 [mlaD] (relation type not given).
* D-Glucose/D-Mannose is linked to malK (relation type not given).
* Zinc cation/Manganese/Fe2+ is linked to the complex of znuC + mntB_2 + mntB_1 + troA (relation type not given).
* AI-2/D-Ribose/D-Xylose is linked to the complex of araG/mglA/rbsA + rbsC_3/rbsC_1/rbsC_2 + rbsB_3/rbsB_1/rbsB_2 (relation type not given).

Genes
* modA (FF011L_50330): Molybdate-binding periplasmic protein precursor [K02020]
* modB (FF011L_50340): Molybdenum transport system permease protein ModB [K02018]
* cysA (FF011L_50350): Sulfate/thiosulfate import ATP-binding protein CysA [K02017; EC 7.3.2.5]
* fbpA (FF011L_15000): Fe(3+)-binding periplasmic protein precursor [K02012]
* FF011L_30950: Binding-protein-dependent transport system inner membrane component [K02011]
* malK (FF011L_13970): Maltose/maltodextrin import ATP-binding protein MalK [K10112; EC 7.5.2.-]
* FF011L_51390: mce related protein [K02067]
* mlaE (FF011L_51410): ABC transport permease subunit MlaE [K02066]
* FF011L_51400: putative ABC transporter ATP-binding protein [K02065]
* rbsB_3 (FF011L_40070): D-ribose-binding periplasmic protein precursor [K10439]
* rbsB_1 (FF011L_16880): D-ribose-binding periplasmic protein precursor [K10439]
* rbsB_2 (FF011L_31290): D-ribose-binding periplasmic protein precursor [K10439]
* rbsC_3 (FF011L_40370): Ribose transport system permease protein RbsC [K10440]
* rbsC_1 (FF011L_16860): Ribose transport system permease protein RbsC [K10440]
* rbsC_2 (FF011L_31310): Ribose transport system permease protein RbsC [K10440]
* araG (FF011L_40380): Arabinose import ATP-binding protein AraG [K10441; EC 7.5.2.7]
* mglA (FF011L_16870): Galactose/methyl galactoside import ATP-binding protein MglA [K10441; EC 7.5.2.7]
* rbsA (FF011L_31300): Ribose import ATP-binding protein RbsA [K10441; EC 7.5.2.7]
* pstS (FF011L_43500): Phosphate-binding protein PstS precursor [K02040]
* pstS1 (FF011L_32980): Phosphate-binding protein PstS 1 precursor [K02040]
* pstC_2 (FF011L_43510): Phosphate transport system permease protein PstC [K02037]
* pstC_1 (FF011L_32990): Phosphate transport system permease protein PstC [K02037]
* pstA_2 (FF011L_43520): Phosphate transport system permease protein PstA [K02038]
* pstA_1 (FF011L_33000): Phosphate transport system permease protein PstA [K02038]
* pstB (FF011L_43530): Phosphate import ATP-binding protein PstB [K02036; EC 7.3.2.1]
* pstB3 (FF011L_33010): Phosphate import ATP-binding protein PstB 3 [K02036; EC 7.3.2.1]
* troA (FF011L_35480): Periplasmic zinc-binding protein TroA precursor [K11707]
* mntB_1 (FF011L_35500): Manganese transport system membrane protein MntB [K11708]
* mntB_2 (FF011L_36300): Manganese transport system membrane protein MntB [K11709]
* znuC (FF011L_35490): High-affinity zinc uptake system ATP-binding protein ZnuC [K11710; EC 7.2.2.5]
* kpsM (FF011L_51690): Polysialic acid transport protein KpsM [K09690]
* tagH (FF011L_51680): Teichoic acids export ATP-binding protein TagH [K09691; EC 7.5.2.14]
* FF011L_44060: ABC-2 family transporter protein [K09696]
* FF011L_30790: ABC-2 family transporter protein [K09696]
* ecsA_1 (FF011L_44070): ABC-type transporter ATP-binding protein EcsA [K09697; EC 7.2.2.4]
* ybhF_3 (FF011L_30800): putative ABC transporter ATP-binding protein YbhF [K09697; EC 7.2.2.4]
* lolE (FF011L_18720): Lipoprotein-releasing system transmembrane protein LolE [K09808]
* FF011L_18730: P-loop containing nucleoside triphosphate hydrolase [K09810; EC 7.6.2.-]
* lolD_4 (FF011L_25470): Lipoprotein-releasing system ATP-binding protein LolD [K09810; EC 7.6.2.-]
* FF011L_36190: putative permease YjgP/YjgQ family protein [K07091]
* FF011L_42240: putative permease YjgP/YjgQ family protein [K07091]
* FF011L_28440: putative permease YjgP/YjgQ family protein [K11720]
* lptB (FF011L_16900): Lipopolysaccharide export system ATP-binding protein LptB [K06861; EC 7.5.2.5]
* msbA (FF011L_53710): Lipid A export ATP-binding/permease protein MsbA [K11085; EC 7.5.2.6]
* FF011L_18950: putative ABC transporter ATP-binding protein [K18104; EC 7.6.2.2]
* macB_6 (FF011L_34010): Macrolide export ATP-binding/permease protein MacB [K05685; EC 7.6.2.-]
* yojI (FF011L_34020): ABC transporter ATP-binding protein YojI [K06160]
